Terpenoid backbone biosynthesis - Mycolicibacter minnesotensis
KEGG pathway mmin00900
Organism: Mycolicibacter minnesotensis (Prokaryotes > Bacteria > Actinomycetota > Mycolicibacter)
Projected from a reference pathway through KEGG orthologs, so not all of it need apply to this organism.
Class: Metabolism > Metabolism of terpenoids and polyketides

[C5 isoprenoid biosynthesis, non-mevalonate pathway (module M00096, partly present)]
(1) D-Glyceraldehyde 3-phosphate + Pyruvate <=> 1-Deoxy-D-xylulose 5-phosphate. Pyruvate + D-Glyceraldehyde 3-phosphate <=> 1-Deoxy-D-xylulose 5-phosphate + CO2 (R05636, EC 2.2.1.7). Catalysed by 1-deoxy-D-xylulose-5-phosphate synthase: dxs (MMIN_01340).
(2) 1-Deoxy-D-xylulose 5-phosphate => 2-C-Methyl-D-erythritol 4-phosphate. 2-C-Methyl-D-erythritol 4-phosphate + NADP+ <=> 1-Deoxy-D-xylulose 5-phosphate + NADPH + H+ (R05688, EC 1.1.1.267). Catalysed by 1-deoxy-D-xylulose-5-phosphate reductoisomerase: dxr (MMIN_02940).
(3) 2-C-Methyl-D-erythritol 4-phosphate => 4-(Cytidine 5'-diphospho)-2-C-methyl-D-erythritol. 2-C-Methyl-D-erythritol 4-phosphate + CTP <=> 4-(Cytidine 5'-diphospho)-2-C-methyl-D-erythritol + Diphosphate (R05633, EC 2.7.7.60). Catalysed by 2-C-methyl-D-erythritol 4-phosphate cytidylyltransferase: MMIN_12700.
(4) 4-(Cytidine 5'-diphospho)-2-C-methyl-D-erythritol => 2-Phospho-4-(cytidine 5'-diphospho)-2-C-methyl-D-erythritol. 4-(Cytidine 5'-diphospho)-2-C-methyl-D-erythritol + ATP <=> 2-Phospho-4-(cytidine 5'-diphospho)-2-C-methyl-D-erythritol + ADP (R05634, EC 2.7.1.148). Catalysed by 4-diphosphocytidyl-2-C-methyl-D-erythritol kinase: ispE (MMIN_26080).
(5) 2-Phospho-4-(cytidine 5'-diphospho)-2-C-methyl-D-erythritol => 2-C-Methyl-D-erythritol 2,4-cyclodiphosphate. 2-Phospho-4-(cytidine 5'-diphospho)-2-C-methyl-D-erythritol <=> 2-C-Methyl-D-erythritol 2,4-cyclodiphosphate + CMP (R05637, EC 4.6.1.12). Catalysed by 2-C-methyl-D-erythritol 2,4-cyclodiphosphate synthase: ispF (MMIN_12690).
(6) 2-C-Methyl-D-erythritol 2,4-cyclodiphosphate => 1-Hydroxy-2-methyl-2-butenyl 4-diphosphate. 2-C-Methyl-D-erythritol 2,4-cyclodiphosphate + 2 Reduced ferredoxin <=> 1-Hydroxy-2-methyl-2-butenyl 4-diphosphate + H2O + 2 Oxidized ferredoxin (R08689, EC 1.17.7.1). Catalysed by (E)-4-hydroxy-3-methylbut-2-enyl-diphosphate synthase: ispG (MMIN_02920). Alternatively: 1-Hydroxy-2-methyl-2-butenyl 4-diphosphate + H2O + Oxidized flavodoxin <=> 2-C-Methyl-D-erythritol 2,4-cyclodiphosphate + Reduced flavodoxin (R10859, EC 1.17.7.3). Catalysed by (E)-4-hydroxy-3-methylbut-2-enyl-diphosphate synthase: ispG.
(7) 1-Hydroxy-2-methyl-2-butenyl 4-diphosphate => Isopentenyl diphosphate. 1-Hydroxy-2-methyl-2-butenyl 4-diphosphate + 2 Reduced ferredoxin + 2 H+ <=> Isopentenyl diphosphate + 2 Oxidized ferredoxin + H2O (R05884, EC 1.17.7.4). Catalysed by 4-hydroxy-3-methylbut-2-en-1-yl diphosphate reductase: ispH (MMIN_27120).
(8) Isopentenyl diphosphate <=> Dimethylallyl diphosphate. Reaction R01123. No gene is listed for this step.

[C10-C20 isoprenoid biosynthesis, bacteria (module M00364, partly present)]
(1) Dimethylallyl diphosphate + Isopentenyl diphosphate => Geranyl diphosphate. Dimethylallyl diphosphate + Isopentenyl diphosphate <=> Diphosphate + Geranyl diphosphate (R01658, EC 2.5.1.1). Catalysed by geranylgeranyl diphosphate synthase, type I: MMIN_33410.
(2) Geranyl diphosphate + Isopentenyl diphosphate => trans,trans-Farnesyl diphosphate. Geranyl diphosphate + Isopentenyl diphosphate <=> Diphosphate + trans,trans-Farnesyl diphosphate (R02003, EC 2.5.1.10). Catalysed by geranylgeranyl diphosphate synthase, type I: MMIN_33410.
(3) trans,trans-Farnesyl diphosphate + Isopentenyl diphosphate => Geranylgeranyl diphosphate. trans,trans-Farnesyl diphosphate + Isopentenyl diphosphate <=> Diphosphate + Geranylgeranyl diphosphate (R02061, EC 2.5.1.29). Catalysed by geranylgeranyl diphosphate synthase, type I: MMIN_33410.

[Further reactions]
* Acetyl-CoA <=> Acetoacetyl-CoA. 2 Acetyl-CoA <=> CoA + Acetoacetyl-CoA (R00238, EC 2.3.1.9). Catalysed by acetyl-CoA C-acetyltransferase: ltp3 (MMIN_11870), fadA2 (MMIN_19600), fadA (MMIN_23920), MMIN_25260, MMIN_26630, MMIN_29240, MMIN_35330, MMIN_35980.
* Geranyl diphosphate + Isopentenyl diphosphate => 2-cis,6-trans-Farnesyl diphosphate. Geranyl diphosphate + Isopentenyl diphosphate <=> 2-cis,6-trans-Farnesyl diphosphate + Diphosphate (R08528, EC 2.5.1.68). Catalysed by short-chain Z-isoprenyl diphosphate synthase: MMIN_26790.
* 2-cis,6-trans-Farnesyl diphosphate => trans,octacis-Decaprenyl diphosphate. 2-cis,6-trans-Farnesyl diphosphate + 7 Isopentenyl diphosphate <=> trans,octacis-Decaprenyl diphosphate + 7 Diphosphate (R09244, EC 2.5.1.86). Catalysed by trans,polycis-decaprenyl diphosphate synthase: uppS (MMIN_31680).
* 1-Hydroxy-2-methyl-2-butenyl 4-diphosphate => Dimethylallyl diphosphate. Dimethylallyl diphosphate + 2 Oxidized ferredoxin + H2O <=> 1-Hydroxy-2-methyl-2-butenyl 4-diphosphate + 2 Reduced ferredoxin + 2 H+ (R08210, EC 1.17.7.4). Catalysed by 4-hydroxy-3-methylbut-2-en-1-yl diphosphate reductase: ispH.
